Glycerolipid metabolism - Enterobacter bugandensis
KEGG pathway ebg00561
Organism: Enterobacter bugandensis (Prokaryotes > Bacteria > Enterobacteria > Enterobacter)
Projected from a reference pathway through KEGG orthologs, so not all of it need apply to this organism.
Class: Metabolism > Lipid metabolism

[Reactions]
  sn-Glycerol 3-phosphate => 1-Acyl-sn-glycerol 3-phosphate. sn-Glycerol 3-phosphate + Acyl-CoA <=> 1-Acyl-sn-glycerol 3-phosphate + CoA (R00851, EC 2.3.1.15). Catalysed by glycerol-3-phosphate O-acyltransferase: plsB (FAI37_05100).
  1-Acyl-sn-glycerol 3-phosphate => Phosphatidate. Phosphatidate + CoA <=> 1-Acyl-sn-glycerol 3-phosphate + Acyl-CoA (R02241, EC 2.3.1.51). Catalysed by 1-acyl-sn-glycerol-3-phosphate acyltransferase: plsC (FAI37_10250).
  Glycerol => sn-Glycerol 3-phosphate. ATP + Glycerol <=> ADP + sn-Glycerol 3-phosphate (R00847, EC 2.7.1.30). Catalysed by glycerol kinase: glpK (FAI37_07280).
  Acyl phosphate + sn-Glycerol 3-phosphate => 1-Acyl-sn-glycerol 3-phosphate. Acyl phosphate + sn-Glycerol 3-phosphate <=> 1-Acyl-sn-glycerol 3-phosphate + Orthophosphate (R12241, EC 2.3.1.275). Catalysed by acyl phosphate:glycerol-3-phosphate acyltransferase: plsY (FAI37_10045).
  1,2-Diacyl-sn-glycerol => Phosphatidate. ATP + 1,2-Diacyl-sn-glycerol <=> ADP + Phosphatidate (R02240, EC 2.7.1.107). Catalysed by diacylglycerol kinase (ATP): FAI37_05095.
  Digalactosyl-diacylglycerol => 1,2-Diacyl-3-beta-D-galactosyl-sn-glycerol. Digalactosyl-diacylglycerol + H2O <=> 1,2-Diacyl-3-beta-D-galactosyl-sn-glycerol + D-Galactose (R04470, EC 3.2.1.22). Catalysed by alpha-galactosidase: FAI37_07145.
  Glycerol <=> Glycerone. Glycerol + NAD+ <=> Glycerone + NADH + H+ (R01034, EC 1.1.1.6). Catalysed by glycerol dehydrogenase: FAI37_07365.
  Glycerone => Glycerone phosphate. ATP + Glycerone <=> ADP + Glycerone phosphate (R01011, EC 2.7.1.29). Catalysed by glycerone kinase: dhaK (FAI37_09195).
  D-Glyceraldehyde <=> D-Glycerate. D-Glyceraldehyde + NAD+ + H2O <=> D-Glycerate + NADH + H+ (R01752, EC 1.2.1.3). Catalysed by aldehyde dehydrogenase (NAD+): FAI37_03795.
  D-Glycerate => 2-Phospho-D-glycerate. D-Glycerate + ATP <=> 2-Phospho-D-glycerate + ADP (R08572, EC 2.7.1.165). Catalysed by glycerate 2-kinase: FAI37_11250.
  Acyl-[acyl-carrier protein] => Acyl phosphate. Acyl-[acyl-carrier protein] + Orthophosphate <=> Acyl phosphate + Acyl-carrier protein (R12240, EC 2.3.1.274). Catalysed by phosphate acyltransferase: plsX (FAI37_21025).
